Riboflavin biosynthesis in Pararhodospirillum oryzae

Class: Cofactor biosynthesis. Proteins placed by automatic annotation (unreviewed entries).

Sub-pathway: 2-hydroxy-3-oxobutyl phosphate from D-ribulose 5-phosphate
Step 1 of 1: 3,4-dihydroxy-2-butanone-4-phosphate synthase (EC 4.1.99.12). Genes: ribB (ROR02_26050, A0A512HAJ8)
  D-ribulose 5-phosphate = (2S)-2-hydroxy-3-oxobutyl phosphate + formate + H(+) [RHEA:18457]

Sub-pathway: 5-amino-6-(D-ribitylamino)uracil from GTP
Step 1 of 4: GTP cyclohydrolase II (EC 3.5.4.25). Genes: ribA (ROR02_09470, A0A512H5R8)
  GTP + 4 H2O = 2,5-diamino-6-hydroxy-4-(5-phosphoribosylamino)-pyrimidine + formate + 2 phosphate + 3 H(+) [RHEA:23704]
Step 2 of 4: diaminohydroxyphosphoribosylaminopyrimidine deaminase (EC 3.5.4.26); 5-amino-6-(5-phosphoribosylamino)uracil reductase (EC 1.1.1.193). Genes: ROR02_26030 (A0A512HAK4)
  2,5-diamino-6-hydroxy-4-(5-phosphoribosylamino)-pyrimidine + H2O + H(+) = 5-amino-6-(5-phospho-D-ribosylamino)uracil + NH4(+) [RHEA:21868]
  5-amino-6-(5-phospho-D-ribitylamino)uracil + NADP(+) = 5-amino-6-(5-phospho-D-ribosylamino)uracil + NADPH + H(+) [RHEA:17845]

Sub-pathway: riboflavin from 2-hydroxy-3-oxobutyl phosphate and 5-amino-6-(D-ribitylamino)uracil
Step 1 of 2: 6,7-dimethyl-8-ribityllumazine synthase (EC 2.5.1.78). Genes: ribH (ROR02_26060, A0A512HAL3)
  (2S)-2-hydroxy-3-oxobutyl phosphate + 5-amino-6-(D-ribitylamino)uracil = 6,7-dimethyl-8-(1-D-ribityl)lumazine + phosphate + 2 H2O + H(+) [RHEA:26152]
